Glutathione metabolism in Aeribacillus pallidus

Class: Sulfur metabolism. Proteins placed by automatic annotation (unreviewed entries).

Member: glutathione gamma-glutamate hydrolase (EC 3.4.19.13); gamma-glutamyltransferase (EC 2.3.2.2). Genes: AZI98_10520 (A0A165XIT1)
  an S-substituted glutathione + H2O = an S-substituted L-cysteinylglycine + L-glutamate [RHEA:59468]
  an N-terminal (5-L-glutamyl)-[peptide] + an alpha-amino acid = 5-L-glutamyl amino acid + an N-terminal L-alpha-aminoacyl-[peptide] [RHEA:23904]
  glutathione + H2O = L-cysteinylglycine + L-glutamate [RHEA:28807]
